Organism: Mus musculus (translated from human by orthology)
Modification: phosphorylation
Evidence: text mining, prediction, high-throughput screens or automatic expansion of pathway diagrams; not curated as such by hand; the effect may be indirect

Proteins and sites reported downstream:
Tfeb: Ser141 [Sparser; PMID 33568192]

Upstream protein: Lamp1
Protein name: Lysosome-associated membrane glycoprotein 1